(R)-noradrenaline biosynthesis in Grallaria varia

Class: Catecholamine biosynthesis. Proteins placed by automatic annotation (unreviewed entries).

Sub-pathway: (R)-noradrenaline from dopamine
Step 1 of 1: dopamine beta-monooxygenase (EC 1.14.17.1). Genes: Dbh (GRAVAR_R08792, A0A7K9ADC4)
  dopamine + 2 L-ascorbate + O2 = (R)-noradrenaline + 2 monodehydro-L-ascorbate radical + H2O [RHEA:19117]
